Galactose metabolism in Enterococcus faecalis ERR2230129
Subsystem of AGORA2 Enterococcus faecalis ERR2230129, a genome-scale metabolic model of Enterococcus faecalis ERR2230129, version 2.01. It holds 10 reactions and 19 genes.

- H2O + Lactose 6-phosphate ⇌ 6-Phospho-D-galactose + D-glucose in the cytosol. 6-phospho-beta-galactosidase (EC 3.2.1.85), no gene assigned.
- H2O + Lactose 6-phosphate ⇌ 6-Phospho-D-galactose + beta D-glucose in the cytosol. 6-phospho-beta-galactosidase (EC 3.2.1.85), encoded by ERR2230129.contigs.RAST.CDS.2505.
- 6-Phospho-D-galactose ⇌ D-Tagatose 6-phosphate in the cytosol. galactose-6-phosphate isomerase (EC 5.3.1.26), encoded by (ERR2230129.contigs.RAST.CDS.2511 or ERR2230129.contigs.RAST.CDS.468) or (ERR2230129.contigs.RAST.CDS.2510 or ERR2230129.contigs.RAST.CDS.469).
- H2O + Lactose → D-Galactose + D-glucose in the cytosol. b-galactosidase (EC 3.2.1.23), encoded by ERR2230129.contigs.RAST.CDS.488.
- ATP + D-Galactose → ADP + D-galactopyranose 1-phosphate + H+ in the cytosol. Galactokinase (EC 2.7.1.6), encoded by ERR2230129.contigs.RAST.CDS.319.
- D-galactopyranose 1-phosphate + H+ + UTP ⇌ Diphosphate + UDP-D-galactose(2-) in the cytosol. Galactose-1-Phosphate Uridylyltransferase (EC 2.7.7.10, 2.7.7.64), encoded by ERR2230129.contigs.RAST.CDS.1740 or ERR2230129.contigs.RAST.CDS.1329.
- UDPglucose ⇌ UDP-D-galactose(2-) in the cytosol. UDPglucose 4-Epimerase (EC 5.1.3.2), encoded by ERR2230129.contigs.RAST.CDS.1739 or ERR2230129.contigs.RAST.CDS.1328 or ERR2230129.contigs.RAST.CDS.835 or ERR2230129.contigs.RAST.CDS.318 or ERR2230129.contigs.RAST.CDS.2325 or ERR2230129.contigs.RAST.CDS.181.
- D-galactopyranose 1-phosphate + UDPglucose ⇌ D-Glucose 1-phosphate + UDP-D-galactose(2-) in the cytosol. UDPglucose-Hexose-1-Phosphate Uridylyltransferase (EC 2.7.7.12), no gene assigned.
- D-Glucose 1-phosphate + H+ + UTP ⇌ Diphosphate + UDPglucose in the cytosol. UTP-Glucose-1-Phosphate Uridylyltransferase (EC 2.7.7.9), encoded by ERR2230129.contigs.RAST.CDS.2013.
- D-Tagatose 1,6-biphosphate ⇌ Dihydroxyacetone phosphate + Glyceraldehyde 3-phosphate in the cytosol. Tagatose-bisphosphate aldolase (EC 4.1.2.40), encoded by ERR2230129.contigs.RAST.CDS.2379 or ERR2230129.contigs.RAST.CDS.486 or ERR2230129.contigs.RAST.CDS.2508.